# Cholinergic synapse - Leptonychotes weddellii (Weddell seal)
KEGG pathway lww04725
Organism: Leptonychotes weddellii (Weddell seal) (Eukaryotes > Animals > Mammals > Carnivora)
Genes are placed on KEGG's reference pathway by orthology. The organism may not use every step.
Class: Organismal Systems > Nervous system

## Interactions and regulation (reference wiring, genes placed by orthology)
* Calcium cation activates PRKCB/PRKCG.
* Acetylcholine activates CHRM2, CHRM4, 102726125 [CHRNA7], CHRM1/CHRM3/CHRM5, CHRM5, CHRM3, CHRM1 and CHRNA4 group (CHRNA4, CHRNB2, CHRNA3, CHRNB4, CHRNA6, 102726125 [CHRNA7]).
* CHRM2 activates GNAI1 group (GNAI1, GNAI2, GNAI3, GNAO1, GNB1, GNB2, GNB3, GNB4, GNB5, GNG2, GNG3, GNG4, GNG5, GNG7, GNG8, GNG10, GNG11, GNG12, GNG14, GNG13, GNGT1, GNGT2, 102745475 [GNB1], 102735164 [GNG5], 102748197 [GNG5]).
* CHRM4 activates GNAI1 group.
* CHRM1 activates GNAQ/GNA11.
* GNAQ/GNA11 activates PLCB1 group (PLCB1, PLCB2, PLCB3, PLCB4).
* PLCB1 group activates D-myo-Inositol 1,4,5-trisphosphate and Diacylglycerol.
* Diacylglycerol activates PRKCB/PRKCG.
* D-myo-Inositol 1,4,5-trisphosphate activates ITPR1/ITPR2/ITPR3.
* CHRM3 activates GNAQ/GNA11.
* CHRM5 activates GNAQ/GNA11.
* GNAI1 group activates KCNJ3/KCNJ6 and PIK3CG/PIK3R6.
* GNAI1 group inhibits ADCY1 group (ADCY1, ADCY3, ADCY4, ADCY6, ADCY7, ADCY8, ADCY9, 102729355 [ADCY4]).
* PIK3CG/PIK3R6 indirectly activates HRAS group (HRAS, KRAS, NRAS, 115936553 [HRAS]).
* HRAS group indirectly activates MAP2K1.
* MAP2K1 activates MAPK1/MAPK3 by phosphorylation.
* MAPK1/MAPK3 activates FOS.
* ADCY1 group activates 3',5'-Cyclic AMP.
* 3',5'-Cyclic AMP activates PRKACB/PRKACA.
* PRKACB/PRKACA activates Sodium cation/Calcium cation.
* PRKACB/PRKACA activates ADCY1 group.
* PRKACB/PRKACA indirectly activates MAPK1/MAPK3.
* Sodium cation/Calcium cation activates CAMK2G group (CAMK2G, CAMK2B, CAMK2A, CAMK2D, CAMK4) and FYN.
* FYN activates PIK3CB group (PIK3CB, PIK3CD, PIK3CA, PIK3R2, PIK3R3, PIK3R1).
* PIK3CB group activates AKT3/AKT2/AKT1 by phosphorylation.
* AKT3/AKT2/AKT1 activates BCL2.
* CAMK2G group indirectly activates MAPK1/MAPK3.
* MAPK1/MAPK3 indirectly activates CREB1 group (CREB1, ATF4, CREB3L2, CREB3, CREB3L4, CREB3L3, CREB3L1).
* CHRNA4 group activates JAK2.
* JAK2 activates PIK3CB group.

## Genes
* CHAT (102743973): choline O-acetyltransferase isoform X1 [K00623; EC 2.3.1.6]
* PIK3CB (102738988): phosphatidylinositol 4,5-bisphosphate 3-kinase catalytic subunit beta isoform isoform X1 [K00922; EC 2.7.1.153]
* PIK3CD (102743753): phosphatidylinositol 4,5-bisphosphate 3-kinase catalytic subunit delta isoform isoform X4 [K00922; EC 2.7.1.153]
* PIK3CA (102749194): phosphatidylinositol 4,5-bisphosphate 3-kinase catalytic subunit alpha isoform [K00922; EC 2.7.1.153]
* ACHE (102737576): acetylcholinesterase isoform X1 [K01049; EC 3.1.1.7]
* BCL2 (102744561): apoptosis regulator Bcl-2 [K02161]
* PIK3R2 (102726443): phosphatidylinositol 3-kinase regulatory subunit beta [K02649]
* PIK3R3 (102728383): phosphoinositide-3-kinase regulatory subunit alpha/beta/delta [K02649]
* PIK3R1 (102751021): phosphatidylinositol 3-kinase regulatory subunit alpha isoform X1 [K02649]
* HRAS (102735541): GTPase HRas [K02833]
* 115936553: GTPase HRas [K02833]
* CHRM1 (102748632): muscarinic acetylcholine receptor M1 [K04129]
* CHRM2 (102738226): muscarinic acetylcholine receptor M2 [K04130]
* CHRM3 (102732556): muscarinic acetylcholine receptor M3 [K04131]
* CHRM4 (102742934): muscarinic acetylcholine receptor M4 [K04132]
* CHRM5 (102747257): muscarinic acetylcholine receptor M5 [K04133]
* PRKACB (102729236): cAMP-dependent protein kinase catalytic subunit beta isoform X1 [K04345; EC 2.7.11.11]
* PRKACA (102735449): cAMP-dependent protein kinase catalytic subunit alpha isoform X1 [K04345; EC 2.7.11.11]
* GNG12 (102736718): guanine nucleotide-binding protein G(I)/G(S)/G(O) subunit gamma-12 [K04347]
* GNG14 (102748147): putative guanine nucleotide-binding protein G(I)/G(S)/G(O) subunit gamma-14 [K04347]
* MAP2K1 (102750302): dual specificity mitogen-activated protein kinase kinase 1 [K04368; EC 2.7.12.2]
* MAPK1 (102727849): mitogen-activated protein kinase 1 [K04371; EC 2.7.11.24]
* MAPK3 (102730012): mitogen-activated protein kinase 3 [K04371; EC 2.7.11.24]
* ATF4 (102744591): cyclic AMP-dependent transcription factor ATF-4 [K04374]
* FOS (102727855): proto-oncogene protein c-fos [K04379]
* JAK2 (102745262): tyrosine-protein kinase JAK2 isoform X1 [K04447; EC 2.7.10.2]
* AKT3 (102734291): RAC-gamma serine/threonine-protein kinase isoform X1 [K04456; EC 2.7.11.1]
* AKT2 (102747309): RAC-beta serine/threonine-protein kinase isoform X1 [K04456; EC 2.7.11.1]
* AKT1 (102749871): RAC-alpha serine/threonine-protein kinase isoform X2 [K04456; EC 2.7.11.1]
* CAMK2G (102726493): calcium/calmodulin-dependent protein kinase type II subunit gamma [K04515; EC 2.7.11.17]
* CAMK2B (102732377): calcium/calmodulin-dependent protein kinase type II subunit beta [K04515; EC 2.7.11.17]
* CAMK2A (102734245): calcium/calmodulin-dependent protein kinase type II subunit alpha isoform X1 [K04515; EC 2.7.11.17]
* CAMK2D (102743812): calcium/calmodulin-dependent protein kinase type II subunit delta [K04515; EC 2.7.11.17]
* GNAO1 (102737331): guanine nucleotide-binding protein G(o) subunit alpha [K04534]
* GNB1 (102733062): guanine nucleotide-binding protein G(I)/G(S)/G(T) subunit beta-1 [K04536]
* 102745475: guanine nucleotide-binding protein G(I)/G(S)/G(T) subunit beta-1 [K04536]
* GNB2 (102740677): guanine nucleotide-binding protein G(I)/G(S)/G(T) subunit beta-2 [K04537]
* GNB4 (102733448): guanine nucleotide-binding protein subunit beta-4 [K04538]
* GNB5 (102725604): guanine nucleotide-binding protein subunit beta-5 [K04539]
* GNG3 (102744808): guanine nucleotide-binding protein G(I)/G(S)/G(O) subunit gamma-3 [K04540]
* GNG4 (102747228): guanine nucleotide-binding protein G(I)/G(S)/G(O) subunit gamma-4 [K04541]
* GNG5 (102732481): guanine nucleotide-binding protein G(I)/G(S)/G(O) subunit gamma-5 [K04542]
* 102735164: guanine nucleotide-binding protein G(I)/G(S)/G(O) subunit gamma-5 [K04542]
* 102748197: guanine nucleotide-binding protein G(I)/G(S)/G(O) subunit gamma-5 [K04542]
* GNG7 (102749236): guanine nucleotide-binding protein G(I)/G(S)/G(O) subunit gamma-7 [K04543]
* GNG8 (102731100): guanine nucleotide-binding protein G(I)/G(S)/G(O) subunit gamma-8 [K04544]
* GNG10 (102729125): guanine nucleotide-binding protein G(I)/G(S)/G(O) subunit gamma-10 [K04545]
* GNG11 (102742669): guanine nucleotide-binding protein G(I)/G(S)/G(O) subunit gamma-11 [K04546]
* GNG13 (102739395): guanine nucleotide-binding protein G(I)/G(S)/G(O) subunit gamma-13 isoform X2 [K04547]
* GNGT1 (102743177): guanine nucleotide-binding protein G(T) subunit gamma-T1 [K04548]
* GNGT2 (102735798): guanine nucleotide-binding protein G(I)/G(S)/G(O) subunit gamma-T2 isoform X2 [K04549]
* GNAI1 (102726697): guanine nucleotide-binding protein G(i) subunit alpha-1 isoform X1 [K04630]
* GNAI2 (102749575): guanine nucleotide-binding protein G(i) subunit alpha-2 [K04630]
* GNAI3 (102750373): guanine nucleotide-binding protein G(i) subunit alpha [K04630]
* GNAQ (102731450): guanine nucleotide-binding protein G(q) subunit alpha [K04634]
* GNA11 (102732710): guanine nucleotide-binding protein subunit alpha-11 [K04635]
* CHRNA3 (102728387): nicotinic acetylcholine receptor alpha-3 [K04805]
* CHRNA4 (102728712): nicotinic acetylcholine receptor alpha-4 [K04806]
* CHRNA6 (102737980): nicotinic acetylcholine receptor alpha-6 [K04808]
* 102726125: neuronal acetylcholine receptor subunit alpha-7 isoform X1 [K04809]
* CHRNB2 (102740178): nicotinic acetylcholine receptor beta-2 [K04813]
* CHRNB4 (102729697): nicotinic acetylcholine receptor beta-4 [K04815]
* CACNA1D (102731073): voltage-dependent L-type calcium channel subunit alpha-1D [K04851]
* CACNA1F (102742095): voltage-dependent L-type calcium channel subunit alpha-1F isoform X1 [K04853]
* CACNA1S (102745809): LOW QUALITY PROTEIN: voltage-dependent L-type calcium channel subunit alpha-1S [K04857]
* KCNQ1 (102739292): potassium voltage-gated channel KQT-like subfamily member 1 [K04926]
* KCNQ3 (102727893): potassium voltage-gated channel KQT-like subfamily member 3 [K04928]
* KCNQ4 (102726350): potassium voltage-gated channel KQT-like subfamily member 4 [K04929]
* KCNQ5 (102735622): potassium voltage-gated channel KQT-like subfamily member 5 [K04930]
* ITPR1 (102739407): inositol 1,4,5-trisphosphate receptor type 1 [K04958]
* ITPR2 (102735685): inositol 1,4,5-trisphosphate receptor type 2 [K04959]
* ITPR3 (102745629): inositol 1,4,5-trisphosphate receptor type 3 [K04960]
* KCNJ2 (102744405): potassium inwardly-rectifying channel subfamily J member 2 [K04996]
* KCNJ3 (102746672): potassium inwardly-rectifying channel subfamily J member 3 [K04997]
* KCNJ6 (102733832): G protein-activated inward rectifier potassium channel 2 [K05000]
* KCNJ12 (102736744): potassium inwardly-rectifying channel subfamily J member 12/18 [K05005]
* KCNJ14 (102744876): potassium inwardly-rectifying channel subfamily J member 14 [K05007]
* FYN (102731161): tyrosine-protein kinase Fyn [K05703; EC 2.7.10.2]
* PLCB1 (102736489): 1-phosphatidylinositol 4,5-bisphosphate phosphodiesterase beta-1 [K05858; EC 3.1.4.11]
* PLCB2 (102739019): 1-phosphatidylinositol 4,5-bisphosphate phosphodiesterase beta-2 isoform X1 [K05858; EC 3.1.4.11]
* PLCB3 (102750198): 1-phosphatidylinositol 4,5-bisphosphate phosphodiesterase beta-3 [K05858; EC 3.1.4.11]
* PLCB4 (102751213): 1-phosphatidylinositol 4,5-bisphosphate phosphodiesterase beta-4 [K05858; EC 3.1.4.11]
* CAMK4 (102749725): calcium/calmodulin-dependent protein kinase type IV [K05869; EC 2.7.11.17]
* CREB1 (102748542): cyclic AMP-responsive element-binding protein 1 isoform X1 [K05870]
* GNB3 (102732783): guanine nucleotide-binding protein G(I)/G(S)/G(T) subunit beta-3 isoform X1 [K07825]
* GNG2 (102725746): guanine nucleotide-binding protein G(I)/G(S)/G(O) subunit gamma-2 [K07826]
* KRAS (102727145): GTPase KRas [K07827]
* NRAS (102746431): GTPase NRas [K07828]
* ADCY1 (102739347): adenylate cyclase type 1 [K08041; EC 4.6.1.1]
* ADCY3 (102741598): adenylate cyclase type 3 [K08043; EC 4.6.1.1]
* 102729355: adenylate cyclase type 4-like isoform X1 [K08044; EC 4.6.1.1]
* ADCY4 (102750941): adenylate cyclase type 4 [K08044; EC 4.6.1.1]
* ADCY6 (102734024): adenylate cyclase type 6 isoform X1 [K08046; EC 4.6.1.1]
* ADCY7 (102732736): adenylate cyclase type 7 isoform X1 [K08047; EC 4.6.1.1]
* ADCY8 (102733005): adenylate cyclase type 8-like [K08048; EC 4.6.1.1]
* ADCY9 (102728665): adenylate cyclase type 9 [K08049; EC 4.6.1.1]
* CREB3L2 (102735888): cyclic AMP-responsive element-binding protein 3-like protein 2 [K09048]
* CREB3 (102743115): cyclic AMP-responsive element-binding protein 3 isoform X1 [K09048]
* CREB3L4 (102744352): cyclic AMP-responsive element-binding protein 3-like protein 4 isoform X1 [K09048]
* CREB3L3 (102746287): cyclic AMP-responsive element-binding protein 3-like protein 3 isoform X2 [K09048]
* CREB3L1 (102750583): cyclic AMP-responsive element-binding protein 3-like protein 1 [K09048]
* SLC5A7 (102750585): solute carrier family 5 (high affinity choline transporter), member 7 [K14387]
* SLC18A3 (102743656): MFS transporter, DHA1 family, solute carrier family 18 (vesicular acetylcholine transporter), member A3 [K14636]
* PRKCB (102732903): protein kinase C beta type [K19662; EC 2.7.11.13]
* PRKCG (102741890): protein kinase C gamma type [K19663; EC 2.7.11.13]
* PIK3CG (102744111): phosphatidylinositol 4,5-bisphosphate 3-kinase catalytic subunit gamma isoform isoform X1 [K21289; EC 2.7.1.153]
* PIK3R6 (102735278): phosphoinositide-3-kinase regulatory subunit 5/6 [K21290]
